Galactose metabolism in Geodermatophilus saharensis

Class: Carbohydrate metabolism. Proteins placed by automatic annotation (unreviewed entries).

Member: UDP-glucose 4-epimerase (EC 5.1.3.2). Genes: SAMN04488107_0360 (A0A238ZUQ5), SAMN04488107_4265 (A0A239IEF3)
  UDP-alpha-D-glucose = UDP-alpha-D-galactose [RHEA:22168]
Other members. Genes: SAMN04488107_0732 (A0A239ADM9)
